MapMan bin: RNA processing > organelle machinery > RNA modification > C-to-U RNA editing > PPR-type RNA editing factor activities > RNA editing factor (ECB2/VAC1)
Species: Trifolium pratense
Database: MapMan bin assignment (PLAZA 5.0)
Identifier: 16.11.3.3.4.42
Parent bin: RNA processing > organelle machinery > RNA modification > C-to-U RNA editing > PPR-type RNA editing factor activities

Genes assigned to this bin (1):
- TPR.G38622
